MapMan bin: RNA processing > organelle machinery > pre-mRNA splicing > mitochondrial RNA splicing > group-II intron splicing > splicing factor (MISF74)
Species: Beta vulgaris
Database: MapMan bin assignment (PLAZA 5.0)
Identifier: 16.11.4.2.1.12
Parent bin: RNA processing > organelle machinery > pre-mRNA splicing > mitochondrial RNA splicing > group-II intron splicing

Genes assigned to this bin (1):
- EL10Ac1g00185
